Pathway: Glycine, serine and threonine metabolism - Plasmodium chabaudi
KEGG pathway pcb00260
Organism: Plasmodium chabaudi (Eukaryotes > Protists > Alveolates > Apicomplexans)
The steps and any description are KEGG's general ones. This genome's genes are matched to them by orthology.
Class: Metabolism > Amino acid metabolism

Serine is derived from 3-phospho-D-glycerate, an intermediate of glycolysis, and glycine is derived from serine. Threonine is an essential amino acid, which animals cannot synthesize. In bacteria and plants, threonine is derived from aspartate.

Glycine cleavage system (module M00621, partly present)
1) Glycine + Lipoylprotein => [Protein]-S8-aminomethyldihydrolipoyllysine + CO2. Reaction R03425. No gene is listed for this step.
2) [Protein]-S8-aminomethyldihydrolipoyllysine + Tetrahydrofolate <=> Dihydrolipoylprotein + 5,10-Methylenetetrahydrofolate + Ammonia (R04125, EC 2.1.2.10). Catalysed by glycine cleavage system T protein (aminomethyltransferase): PCHAS_1140800.
3) Dihydrolipoylprotein => Lipoylprotein. Dihydrolipoylprotein + NAD+ <=> Lipoylprotein + NADH + H+ (R03815, EC 1.8.1.4). Catalysed by dihydrolipoyl dehydrogenase: PCHAS_0724000, PCHAS_1449100.
4) From the substrate of step 2: Glycine + Tetrahydrofolate => Ammonia + 5,10-Methylenetetrahydrofolate. Glycine + Tetrahydrofolate + NAD+ <=> 5,10-Methylenetetrahydrofolate + Ammonia + CO2 + NADH + H+ (R01221, EC 1.4.1.27). Catalysed by dihydrolipoyl dehydrogenase: PCHAS_0724000, PCHAS_1449100; glycine cleavage system T protein (aminomethyltransferase): PCHAS_1140800; glycine cleavage system H protein: PCHAS_0930500.

Further reactions
  Glycine <=> L-Serine. 5,10-Methylenetetrahydrofolate + Glycine + H2O <=> Tetrahydrofolate + L-Serine (R00945, EC 2.1.2.1). Catalysed by glycine hydroxymethyltransferase: PCHAS_1452500.
  Glycine => 5-Aminolevulinate. Succinyl-CoA + Glycine <=> 5-Aminolevulinate + CoA + CO2 (R00830, EC 2.3.1.37). Catalysed by 5-aminolevulinate synthase: PCHAS_1461500.
  2-Phospho-D-glycerate <=> 3-Phospho-D-glycerate (R01518, EC 5.4.2.11). Catalysed by 2,3-bisphosphoglycerate-dependent phosphoglycerate mutase: PCHAS_0916200.

Compounds on the reference map, across all species
CO2; Ammonia; Pyruvate; Glycine; Glyoxylate; L-Aspartate; L-Serine; L-Tryptophan; L-Cysteine; Tetrahydrofolate; 2-Oxobutanoate; Choline; 5,10-Methylenetetrahydrofolate; Hydroxypyruvate; L-Threonine; 3-Phospho-D-glycerate; Sarcosine; D-Glycerate; L-Homoserine; Creatine; 5-Aminolevulinate; L-Aspartate 4-semialdehyde; Methylglyoxal; Betaine aldehyde; Guanidinoacetate; 2-Phospho-D-glycerate; Betaine; D-Serine; 1,3-Diaminopropane; O-Phospho-L-serine; N,N-Dimethylglycine; O-Phospho-L-homoserine; [Protein]-S8-aminomethyldihydrolipoyllysine; Aminoacetone; Lipoylprotein; L-Cystathionine; Phosphatidylserine; Dihydrolipoylprotein; 4-Phospho-L-aspartate; (R)-1-Aminopropan-2-ol; 3-Phosphonooxypyruvate; L-2,4-Diaminobutanoate; L-2-Amino-3-oxobutanoic acid; L-Allothreonine; Ectoine; N(gamma)-Acetyldiaminobutyrate; 5-Hydroxyectoine; N(alpha)-Acetyl-L-2,4-diaminobutyrate

Related pathways
  Glycolysis / Gluconeogenesis; Citrate cycle (TCA cycle); Purine metabolism; Alanine, aspartate and glutamate metabolism; Cysteine and methionine metabolism; Arginine and proline metabolism; Glycerophospholipid metabolism; Sphingolipid metabolism; Pyruvate metabolism; Glyoxylate and dicarboxylate metabolism; Propanoate metabolism; Porphyrin metabolism
